Isopentenyl diphosphate biosynthesis via DXP pathway in Actinocrispum wychmicini

Class: Isoprenoid biosynthesis. Proteins placed by automatic annotation (unreviewed entries).

Sub-pathway: isopentenyl diphosphate from 1-deoxy-D-xylulose 5-phosphate
Step 1 of 6: 1-deoxy-D-xylulose-5-phosphate reductoisomerase (EC 1.1.1.267). Genes: dxr (EV192_106338, A0A4R2JBK2)
  2-C-methyl-D-erythritol 4-phosphate + NADP(+) = 1-deoxy-D-xylulose 5-phosphate + NADPH + H(+) [RHEA:13717]
Step 3 of 6: 4-(cytidine 5'-diphospho)-2-C-methyl-D-erythritol kinase (EC 2.7.1.148). Genes: ispE (EV192_105476, A0A4R2JMS2)
  4-CDP-2-C-methyl-D-erythritol + ATP = 4-CDP-2-C-methyl-D-erythritol 2-phosphate + ADP + H(+) [RHEA:18437]
Step 4 of 6: 2-C-methyl-D-erythritol 2,4-cyclodiphosphate synthase (EC 4.6.1.12). Genes: ispF (EV192_10592, A0A4V2S6Z8)
  4-CDP-2-C-methyl-D-erythritol 2-phosphate = 2-C-methyl-D-erythritol 2,4-cyclic diphosphate + CMP [RHEA:23864]
Step 5 of 6: (E)-4-hydroxy-3-methylbut-2-enyl-diphosphate synthase (flavodoxin) (EC 1.17.7.3). Genes: ispG (EV192_12075, A0A4R2IPE3), ispG (EV192_11293, A0A4R2J4Y7), ispG (EV192_106336, A0A4R2JBJ6), ispG (EV192_104637, A0A4R2JKV1)
  (2E)-4-hydroxy-3-methylbut-2-enyl diphosphate + oxidized [flavodoxin] + H2O + 2 H(+) = 2-C-methyl-D-erythritol 2,4-cyclic diphosphate + reduced [flavodoxin] [RHEA:43604]
Step 6 of 6: 4-hydroxy-3-methylbut-2-enyl diphosphate reductase (EC 1.17.7.4). Genes: ispH (EV192_11291, A0A4V2S5I9)
  isopentenyl diphosphate + 2 oxidized [2Fe-2S]-[ferredoxin] + H2O = (2E)-4-hydroxy-3-methylbut-2-enyl diphosphate + 2 reduced [2Fe-2S]-[ferredoxin] + 2 H(+) [RHEA:24488]
  dimethylallyl diphosphate + 2 oxidized [2Fe-2S]-[ferredoxin] + H2O = (2E)-4-hydroxy-3-methylbut-2-enyl diphosphate + 2 reduced [2Fe-2S]-[ferredoxin] + 2 H(+) [RHEA:24825]
Step 6 of 6: 4-hydroxy-3-methylbut-2-enyl diphosphate reductase (EC 1.17.7.4). Genes: ispH (EV192_12073, A0A4R2IMD7), ispH (EV192_105612, A0A4R2JJ89), ispH (EV192_104629, A0A4R2JRE1)
  dimethylallyl diphosphate + 2 oxidized [2Fe-2S]-[ferredoxin] + H2O = (2E)-4-hydroxy-3-methylbut-2-enyl diphosphate + 2 reduced [2Fe-2S]-[ferredoxin] + 2 H(+) [RHEA:24825]
  isopentenyl diphosphate + 2 oxidized [2Fe-2S]-[ferredoxin] + H2O = (2E)-4-hydroxy-3-methylbut-2-enyl diphosphate + 2 reduced [2Fe-2S]-[ferredoxin] + 2 H(+) [RHEA:24488]
